DTTP biosynthesis in Erwinia tasmaniensis Et1/99

Class: Pyrimidine metabolism. Proteins placed by automatic annotation (unreviewed entries).

Member: thymidylate synthase (EC 2.1.1.45). Genes: thyA (ETA_27590, B2VFU7)
  dUMP + (6R)-5,10-methylene-5,6,7,8-tetrahydrofolate = 7,8-dihydrofolate + dTMP [RHEA:12104]
